propanoyl CoA degradation I in Minicystis rosea
Subsystem of Minicystis-rosea (paromita98/RECONSTRUCTION-OF-GENOME-SCALE-METABOLIC-MODEL), a genome-scale metabolic model of Minicystis rosea. It holds 4 reactions and 5 genes.

1. (R)-Methylmalonyl-CoA CoA-carbonylmutase (rxn00602_c0), EC 5.4.99.2
   L-methylmalonyl-CoA ⇌ Succinyl-CoA  (cytosol)
   Genes: NZ_CP016211_1_1650871_1652901

2. Propanoyl-CoA:carbon-dioxide ligase (ADP-forming) (rxn01355_c0), EC 6.4.1.3
   ATP + H2CO3 + Propionyl-CoA → H+ + ADP + Phosphate + D-methylmalonyl-CoA  (cytosol)
   Genes: NZ_CP016211_1_14590056_14588518 or NZ_CP016211_1_15134941_15133583 or NZ_CP016211_1_2610312_2608828 or NZ_CP016211_1_9509500_9507977

3. Methylmalonyl-CoA epimerase (rxn01996_c0), EC 5.1.99.1
   L-methylmalonyl-CoA ⇌ D-methylmalonyl-CoA  (cytosol)

4. butanoyl-CoA:carbon-dioxide ligase (ADP-forming) (rxn14157_c0), EC 6.4.1.3
   4 H+ + ATP + H2CO3 + Butyryl-CoA → ADP + Phosphate + Ethylmalonyl-CoA  (cytosol)
   Genes: NZ_CP016211_1_14590056_14588518 or NZ_CP016211_1_15134941_15133583 or NZ_CP016211_1_2610312_2608828 or NZ_CP016211_1_9509500_9507977